Biotin metabolism - Dissulfurimicrobium hydrothermale
KEGG pathway dhr00780
Organism: Dissulfurimicrobium hydrothermale (Prokaryotes > Bacteria > Deltaproteobacteria > Dissulfurimicrobium)
Derived from the reference map by orthology, which does not show that the pathway is active here.
Class: Metabolism > Metabolism of cofactors and vitamins

Biotin (vitamin H or vitamin B7) is the essential cofactor of biotin-dependent carboxylases, such as pyruvate carboxylase and acetyl-CoA carboxylase. Mammals cannot synthesize biotin, while in bacteria, fungi, and plants it is synthesized from pimelate thioester through different pathways. In E. coli and many organisms, pimelate thioester is derived from malonyl-ACP. The pathway starts with the methylation to malonyl-ACP methyl ester, followed by the fatty acid chain elongation cycle to form pimeloyl-ACP methyl ester, which is then demethylated to form pimeloyl-ACP. Pimeloyl-ACP is converted to biotin through the final four steps in the biotin bicyclic ring assembly, which are conserved among biotin-producing organisms. In B. subtilis, biotin is derived from pimeloyl-ACP formed by oxidative cleavage of long-chain acyl-ACPs. Some bacteria synthesize biotin from pimeloyl-CoA derived from pimelate. Biotin is covalently attached to biotin-dependent carboxylase by biotin protein ligase, also known as holocarboxylase synthase in mammals, to form an active holocarboxylase. After degradation of the biotinylated carboxylase into biocytin, it is further degraded by biotinidase to release free biotin, which is recycled in holocarboxylase synthesis. Biotin is catabolized by beta-oxidation of the valeric acid side chain or oxidation of sulfur in the heterocyclic ring.

Pimeloyl-ACP biosynthesis, BioC-BioH pathway, malonyl-ACP => pimeloyl-ACP (module M00572, partly present)
(1) Malonyl-[acyl-carrier protein] => Malonyl-[acp] methyl ester. S-Adenosyl-L-methionine + Malonyl-[acyl-carrier protein] <=> S-Adenosyl-L-homocysteine + Malonyl-[acp] methyl ester (R09543, EC 2.1.1.197). Catalysed by malonyl-CoA O-methyltransferase: LGS26_05950.
(2) Malonyl-[acp] methyl ester => 3-Ketoglutaryl-[acp] methyl ester. Malonyl-[acp] methyl ester + Malonyl-[acyl-carrier protein] <=> 3-Ketoglutaryl-[acp] methyl ester + CO2 + Acyl-carrier protein (R10115, EC 2.3.1.179). Catalysed by 3-oxoacyl-[acyl-carrier-protein] synthase II: fabF (LGS26_04905), fabF (LGS26_06370).
(3) 3-Ketoglutaryl-[acp] methyl ester => 3-Hydroxyglutaryl-[acp] methyl ester. 3-Ketoglutaryl-[acp] methyl ester + NADPH + H+ <=> 3-Hydroxyglutaryl-[acp] methyl ester + NADP+ (R10116, EC 1.1.1.100). Catalysed by 3-oxoacyl-[acyl-carrier protein] reductase: LGS26_03505, fabG (LGS26_04895).
(4) 3-Hydroxyglutaryl-[acp] methyl ester => Enoylglutaryl-[acp] methyl ester. 3-Hydroxyglutaryl-[acp] methyl ester <=> Enoylglutaryl-[acp] methyl ester + H2O (R10117, EC 4.2.1.59). Catalysed by 3-hydroxyacyl-[acyl-carrier-protein] dehydratase: fabZ (LGS26_00190).
(5) Enoylglutaryl-[acp] methyl ester => Glutaryl-[acp] methyl ester. Reaction R10118. No gene is listed for this step.
(6) Glutaryl-[acp] methyl ester => 3-Ketopimeloyl-[acp] methyl ester. Glutaryl-[acp] methyl ester + Malonyl-[acyl-carrier protein] <=> 3-Ketopimeloyl-[acp] methyl ester + CO2 + Acyl-carrier protein (R10119, EC 2.3.1.179). Catalysed by 3-oxoacyl-[acyl-carrier-protein] synthase II: fabF.
(7) 3-Ketopimeloyl-[acp] methyl ester => 3-Hydroxypimeloyl-[acp] methyl ester. 3-Ketopimeloyl-[acp] methyl ester + NADPH + H+ <=> 3-Hydroxypimeloyl-[acp] methyl ester + NADP+ (R10120, EC 1.1.1.100). Catalysed by 3-oxoacyl-[acyl-carrier protein] reductase: LGS26_03505, fabG.
(8) 3-Hydroxypimeloyl-[acp] methyl ester => Enoylpimeloyl-[acp] methyl ester. 3-Hydroxypimeloyl-[acp] methyl ester <=> Enoylpimeloyl-[acp] methyl ester + H2O (R10121, EC 4.2.1.59). Catalysed by 3-hydroxyacyl-[acyl-carrier-protein] dehydratase: fabZ.
(9) Enoylpimeloyl-[acp] methyl ester => Pimeloyl-[acyl-carrier protein] methyl ester. Reaction R10122. No gene is listed for this step.
(10) Pimeloyl-[acyl-carrier protein] methyl ester => Pimeloyl-[acyl-carrier protein]. Pimeloyl-[acyl-carrier protein] methyl ester + H2O <=> Pimeloyl-[acyl-carrier protein] + Methanol (R09725, EC 3.1.1.85). Catalysed by pimeloyl-[acyl-carrier protein] methyl ester esterase: LGS26_05945.

Biotin biosynthesis, pimeloyl-ACP/CoA => biotin (module M00123, partly present)
(1) Pimeloyl-[acyl-carrier protein] => 8-Amino-7-oxononanoate. Reaction R10124. No gene is listed for this step.
(2) New starting compound: Pimeloyl-CoA => 8-Amino-7-oxononanoate. Reaction R03210. No gene is listed for this step.
(3) 8-Amino-7-oxononanoate => 7,8-Diaminononanoate. S-Adenosyl-L-methionine + 8-Amino-7-oxononanoate <=> S-Adenosyl-4-methylthio-2-oxobutanoate + 7,8-Diaminononanoate (R03231, EC 2.6.1.62). Catalysed by adenosylmethionine---8-amino-7-oxononanoate aminotransferase: bioA (LGS26_07860).
(4) 7,8-Diaminononanoate => Dethiobiotin. ATP + 7,8-Diaminononanoate + CO2 <=> ADP + Orthophosphate + Dethiobiotin (R03182, EC 6.3.3.3). Catalysed by dethiobiotin synthetase: bioD (LGS26_07855).
(5) Dethiobiotin => Biotin. Dethiobiotin + Sulfur donor + 2 S-Adenosyl-L-methionine + 2 e- + 2 H+ <=> Biotin + 2 L-Methionine + 2 5'-Deoxyadenosine (R01078, EC 2.8.1.6). Catalysed by biotin synthase: bioB (LGS26_07865).

Further reactions
  8-Amino-7-(carboxyamino)nonanoate => Dethiobiotin. 8-Amino-7-(carboxyamino)nonanoate + ATP <=> Dethiobiotin + ADP + Orthophosphate (R12934, EC 6.3.3.3). Catalysed by dethiobiotin synthetase: bioD.
  Biotin => Biotinyl-5'-AMP. ATP + Biotin <=> Diphosphate + Biotinyl-5'-AMP (R01074, EC 6.3.4.15). Catalysed by BirA family transcriptional regulator, biotin operon repressor / biotin---[acetyl-CoA-carboxylase] ligase: LGS26_06870, LGS26_08160.
  Biotinyl-5'-AMP => Holo-[carboxylase]. Biotinyl-5'-AMP + Apo-[carboxylase] <=> AMP + Holo-[carboxylase] (R05145, EC 6.3.4.15). Catalysed by BirA family transcriptional regulator, biotin operon repressor / biotin---[acetyl-CoA-carboxylase] ligase: LGS26_06870, LGS26_08160.
